DNA damage response > nucleotide excision repair (NER) > global genome nucleotide excision repair (GG-NER) > UV-damaged DNA-binding protein (UV-DDB) heterodimer > ubiquitination complex adapter component DDB1
Marchantia polymorpha, MapMan bin assignment (PLAZA 5.0)

Identifier: 14.6.1.3.1
Parent bin: DNA damage response > nucleotide excision repair (NER) > global genome nucleotide excision repair (GG-NER) > UV-damaged DNA-binding protein (UV-DDB) heterodimer

Genes assigned to this bin (1):
- Mapoly0054s0064
